One subsystem of 61622 (GEMsforTrophicLevels), a genome-scale metabolic model of Rhinopithecus roxellana: 10 reactions and 203 genes.

1. HMR_7624, EC 3.2.2.19
   [protein]-omega-N-(ADP-D-ribosyl)-L-arginine + H2O → [protein]-L-arginine + ADP-ribose  (cytosol)
   Genes: ADPRH

2. HMR_7622, EC 3.5.3.15
   [protein]-L-arginine + H2O → [protein]-L-citrulline + NH4+  (cytosol)
   Genes: PADI1 or PADI4 or PADI6 or PADI2 or PADI3

3. HMR_9735
   [protein]-L-citrulline + H2O → [protein] + citrulline  (cytosol)

4. HMR_7282
   [protein] + asparagine → [protein]-L-asparagine + H2O  (cytosol)

5. HMR_7616
   [protein] + tyrosine → [protein]-L-tyrosine + H2O  (cytosol)

6. HMR_7617, EC 2.7.10.1, 2.7.10.2, 2.7.12.1, 2.7.12.2
   [protein]-L-tyrosine + ATP → [protein]-tyrosine-phosphate + ADP + H+  (cytosol)
   Genes: (EGFR and ERBB2) or (EPHA1 and LCK and PTK2B) or (KDR and FLT4) or EPHA10 or PTK6 or ENSRROG00000007714 or EPHB1 or CSF1R or TESK1 or FRK or MUSK or MAP2K7 or DYRK4 or DYRK1A or DDR1 or EPHB3 or JAK3 or SRMS or DYRK3 or ROR2 or TTK or FER or ALK or LYN or ENSRROG00000027605 or TEK or EPHA2 or ERBB3 or JAK2 or MAP2K6 or DYRK2 or NTRK1 or TESK2 or TYK2 or EPHB6 or LMTK3 or MAP2K2 or EPHA5 or EPHA7 or ABL1 or MAP2K4 or FLT3 or FGFR2 or CLK3 or LTK or YES1 or FYN or IGF1R or TYRO3 or BTK or SRC or SYK or TEC or CLK2 or CLK1 or EPHB2 or DYRK1B or ROS1 or STYK1 or MAP2K3 or FGFR1 or SPRYD3 or TNK2 or ITK or MST1R or PEAK1 or RYK or AXL or EPHA8 or PDGFRA or EPHA4 or BMX or ERBB4 or MATK or DDR2 or INSR or LMTK2 or PTK2 or NTRK2 or FGR or ROR1 or INSRR or BLK or KIT or RET or TIE1 or LOC104661474 or FES or INSL3 or PDGFRB or PBK or CSK or EPHA3 or MET or FGFR3 or FGFR4 or PTK7 or TNK1 or JAK1 or HCK or MAP2K5 or FLT1 or TXK or EPHB4 or MERTK or CLK4 or NTRK3 or PRAG1 or ABL2

7. HMR_7618, EC 3.1.3.48
   [protein]-tyrosine-phosphate + H2O → [protein]-L-tyrosine + Pi  (cytosol)
   Genes: PTPN2 or PTPRT or PTPRB or DUSP11 or SSH2 or PTPRZ1 or DUSP28 or DUSP14 or DUSP29 or DUSP4 or EYA2 or DUSP26 or DUSP1 or PTPRR or PTPN13 or DUSP2 or PTPN21 or MTMR3 or PTPMT1 or SSH1 or PTPN22 or PTPRH or PTPRJ or PTPN3 or DUSP7 or PTPN7 or DUSP15 or LOC104671765 or PTPN12 or PTPN11 or PTPRE or DUSP10 or DNAJC6 or PTPN9 or DUSP16 or STYXL2 or PTPRU or TPTE2 or DUSP13B or DUSP3 or PTPN5 or CDKN3 or EYA4 or PTPRC or PTPN14 or CDC25B or SSH3 or PTP4A3 or LOC104658187 or PTPN23 or PTPRD or EYA3 or DUSP9 or DUSP23 or PTPRM or PTPRN or PTPN6 or PTPRA or CDC14A or DUSP19 or DUSP6 or DUSP22 or PTPRF or DUSP5 or PTP4A1 or PTPRK or ACP1 or FRMPD2 or STYXL1 or EYA1 or PTPRG or PTPN1 or PTPDC1 or EPM2A or CDC25A or LOC115894841 or DUSP8 or DUSP12 or CDC25C or PTPN4 or PTPRS or PTPRO

8. HMR_7619, EC 2.8.2.20
   [protein]-L-tyrosine + PAPS ⇌ [protein]-tyrosine-O-sulfate + H+ + PAP  (cytosol)
   Genes: TPST1 or TPST2

9. HMR_7621
   [protein] + arginine → [protein]-L-arginine + H2O  (cytosol)

10. HMR_7626, EC 3.2.2.19
   H2O + N(omega)-(ADP-D-ribosyl)-L-arginine → ADP-ribose + arginine  (cytosol)
   Genes: ADPRH

Genes: EGFR, ERBB2, EPHA1, LCK, PTK2B, KDR, FLT4, EPHA10, PTK6, ENSRROG00000007714, EPHB1, CSF1R, TESK1, FRK, MUSK, MAP2K7, DYRK4, DYRK1A, DDR1, EPHB3, JAK3, SRMS, DYRK3, ROR2, TTK, FER, ALK, LYN, ENSRROG00000027605, TEK, EPHA2, ERBB3, JAK2, MAP2K6, DYRK2, NTRK1, TESK2, TYK2, EPHB6, LMTK3, MAP2K2, EPHA5, EPHA7, ABL1, MAP2K4, FLT3, FGFR2, CLK3, LTK, YES1, FYN, IGF1R, TYRO3, BTK, SRC, SYK, TEC, CLK2, CLK1, EPHB2, DYRK1B, ROS1, STYK1, MAP2K3, FGFR1, SPRYD3, TNK2, ITK, MST1R, PEAK1, RYK, AXL, EPHA8, PDGFRA, EPHA4, BMX, ERBB4, MATK, DDR2, INSR, LMTK2, PTK2, NTRK2, FGR, ROR1, INSRR, BLK, KIT, RET, TIE1, LOC104661474, FES, INSL3, PDGFRB, PBK, CSK, EPHA3, MET, FGFR3, FGFR4, PTK7, TNK1, JAK1, HCK, MAP2K5, FLT1, TXK, EPHB4, MERTK, CLK4, NTRK3, PRAG1, ABL2, PTPN2, PTPRT, PTPRB, DUSP11, SSH2, PTPRZ1, DUSP28, DUSP14, DUSP29, DUSP4, EYA2, DUSP26, DUSP1, PTPRR, PTPN13, DUSP2, PTPN21, MTMR3, PTPMT1, SSH1, PTPN22, PTPRH, PTPRJ, PTPN3, DUSP7, PTPN7, DUSP15, LOC104671765, PTPN12, PTPN11, PTPRE, DUSP10, DNAJC6, PTPN9, DUSP16, STYXL2, PTPRU, TPTE2, DUSP13B, DUSP3, PTPN5, CDKN3, EYA4, PTPRC, PTPN14, CDC25B, SSH3, PTP4A3, LOC104658187, PTPN23, PTPRD, EYA3, DUSP9, DUSP23, PTPRM, PTPRN, PTPN6, PTPRA, CDC14A, DUSP19, DUSP6, DUSP22, PTPRF, DUSP5, PTP4A1, PTPRK, ACP1, FRMPD2, STYXL1, EYA1, PTPRG, PTPN1, PTPDC1, EPM2A, CDC25A, LOC115894841, DUSP8, DUSP12, CDC25C, PTPN4, PTPRS, PTPRO, TPST1, TPST2, PADI1, PADI4, PADI6, PADI2, PADI3, ADPRH

Subsystem: Protein modification